AGORA2 Anaerofustis stercorihominis DSM 17244: Methionine and cysteine metabolism
Organism: Anaerofustis stercorihominis DSM 17244
11 reactions and 13 genes.

- S-Adenosyl-L-homocysteine + H2O <-> Adenine + S-Ribosyl-L-homocysteine in the cytosol. S-adenosylhomocysteine nucleosidase reversible (EC 3.2.2.9), encoded by 6666666.58838.peg.943 and 6666666.58838.peg.943.
- S-Ribosyl-L-homocysteine -> 4,5-dihydroxy-2,3-pentanedione + L-homocysteine in the cytosol. S-ribosylhomocysteine cleavage enzyme (EC 4.4.1.21), encoded by 6666666.58838.peg.1666.
- O-Acetyl-L-homoserine + Reduced thioredoxin + thiosulfate(2-) <-> Acetate + H+ + L-homocysteine + Sulfite + Oxidized thioredoxin in the cytosol. O-Acetyl-L-homoserine acetate-lyase (EC 2.5.1.49), encoded by 6666666.58838.peg.1646 or 6666666.58838.peg.366.
- O-Acetyl-L-serine + Reduced thioredoxin + thiosulfate(2-) <-> Acetate + L-cysteine + H+ + Sulfite + Oxidized thioredoxin in the cytosol. cysteine synthase (Thiosulfate) (EC 2.5.1.47), encoded by 6666666.58838.peg.365.
- L-homocysteine + L-serine -> L-cystathionine + H2O in the cytosol. Cystathionine Beta-Synthase (EC 4.2.1.22), encoded by 445971.6.52_5.peg.
- 5-Methyltetrahydrofolate + L-homocysteine -> H+ + L-methionine + 5,6,7,8-Tetrahydrofolate in the cytosol. Methionine Synthase (EC 2.1.1.13), encoded by 445971.6.778.peg.
- ATP + H2O + L-methionine -> S-Adenosyl-L-methionine + phosphate + Diphosphate in the cytosol. Methionine Adenosyltransferase (EC 2.5.1.6), encoded by 6666666.58838.peg.1105.
- Acetyl-CoA + L-homoserine <-> O-Acetyl-L-homoserine + CoA in the cytosol. homoserine O-trans-acetylase (EC 2.3.1.31), encoded by 445971.6.1629.peg.
- Acetyl-CoA + L-serine -> O-Acetyl-L-serine + CoA in the cytosol. Serine acetyltransferase (EC 2.3.1.30), encoded by 445971.6.1354_1.peg or 445971.6.1696_2.peg or 445971.6.827_1.peg or 445971.6.946_3.peg.
- O-Acetyl-L-serine + Hydrogen sulfide -> Acetate + L-cysteine + H+ in the cytosol. cysteine synthase (EC 2.5.1.47), encoded by 445971.6.52_5.peg.
- Hydrogen sulfide + O-Succinyl-L-homoserine -> H+ + L-homocysteine + Succinate in the cytosol. O-succinylhomoserine lyase (H2S), irreversible (EC 4.2.99.9), encoded by 6666666.58838.peg.366 or 6666666.58838.peg.1646.

Genes: 6666666.58838.peg.943, 6666666.58838.peg.1646, 6666666.58838.peg.366, 445971.6.52_5.peg, 6666666.58838.peg.365, 445971.6.1629.peg, 6666666.58838.peg.1105, 445971.6.778.peg, 6666666.58838.peg.1666, 445971.6.1354_1.peg, 445971.6.1696_2.peg, 445971.6.827_1.peg, 445971.6.946_3.peg